Reactions with no subsystem in Borrelia hispanica CRI
Subsystem of EMBL GEMs Borrelia hispanica CRI, a genome-scale metabolic model of Borrelia hispanica CRI. It holds 9 reactions and 4 genes.

1. LL-diaminopimelate aminotransferase, EC 2.6.1.83
   LL-2,6-Diaminoheptanedioate + 2-Oxoglutarate -> L-Glutamate + H+ + H2O + 2,3,4,5-Tetrahydrodipicolinate  (cytosol)

2. Biomass reaction
   0.000215957 10-Formyltetrahydrofolate + 0.497466 L-Alanine + 0.000215957 S-Adenosyl-L-methionine + 0.286451 L-Arginine + 0.233442 L-Asparagine + 0.233442 L-Aspartate + 52.4155 ATP + 0.00504062 Calcium + 0.00504062 Chloride + 0.000557809 Coenzyme A + 9.68419e-05 Co2+ + 0.129292 CTP + 0.000686609 Cu2+ + 0.0886878 L-Cysteine + 0.0253397 DATP + 0.0261638 DCTP + 0.0261638 DGTP + 0.0253397 DTTP + 0.000215957 Flavin adenine dinucleotide oxidized + 0.00650293 Fe2+ + 0.00756142 Fe3+ + 0.254849 L-Glutamine + 0.254849 L-Glutamate + 0.59329 Glycine + 0.208303 GTP + 47.0666 H2O + 0.0917461 L-Histidine + 0.281354 L-Isoleucine + 0.189029 Potassium + 0.436303 L-Leucine + 0.332324 L-Lysine + 0.148832 L-Methionine + 0.00840103 Magnesium + 0.000215957 5,10-Methylenetetrahydrofolate + 0.000669178 Mn2+ + 9.68419e-05 Menaquinol 8 + 0.00177318 Nicotinamide adenine dinucleotide + 0.000432883 Nicotinamide adenine dinucleotide phosphate + 0.179414 L-Phenylalanine + 0.214074 L-Proline + 0.000215957 Pyridoxal 5'-phosphate + 0.000215957 Riboflavin + 0.208977 L-Serine + 0.004201 Sulfate + 0.000215957 5,6,7,8-Tetrahydrofolate + 0.000215957 Thiamine diphosphate + 0.245675 L-Threonine + 0.0550478 L-Tryptophan + 0.133541 L-Tyrosine + 0.0968419 Undecaprenyl-diphospho-N-acetylmuramoyl-(N-acetylglucosamine)-L-ala-D-glu-meso-2,6-diaminopimeloyl-D-ala-D-ala + 0.139553 UTP + 0.409798 L-Valine + 0.000330231 Zinc -> 52.2462 ADP + 52.2462 H+ + 52.242 Phosphate + 0.749462 Diphosphate  (cytosol)

3. 3-ketoacyl-CoA thiolase, EC 2.3.1.9
   3-Oxohexanoyl-CoA + Coenzyme A -> Acetyl-CoA + Butanoyl-CoA  (cytosol)

4. Hydroxymethylglutaryl CoA synthase (ir), EC 2.3.3.10
   Acetoacetyl-CoA + Acetyl-CoA + H2O -> Coenzyme A + H+ + Hydroxymethylglutaryl CoA  (cytosol)
   Genes: WP_024654942.1

5. Hydroxymethylglutaryl CoA reductase (ir), EC 1.1.1.34
   2 H+ + 2 Nicotinamide adenine dinucleotide phosphate - reduced + Hydroxymethylglutaryl CoA -> Coenzyme A + 2 Nicotinamide adenine dinucleotide phosphate + R Mevalonate  (cytosol)
   Genes: WP_024654944.1

6. Nicotinate phosphoribosyltransferase
   Nicotinate D-ribonucleotide + Diphosphate <-> H+ + Nicotinate + 5-Phospho-alpha-D-ribose 1-diphosphate  (cytosol)
   Genes: WP_024654895.1

7. Phosphoglucosamine mutase, EC 5.4.2.10
   D-Glucosamine 6-phosphate -> D-Glucosamine 1-phosphate  (cytosol)

8. Phosphoglycerate kinase
   3-Phospho-D-glyceroyl phosphate + ADP <-> 3-Phospho-D-glycerate + ATP  (cytosol)
   Genes: WP_024655727.1

9. SCYSSL
   2 Reduced glutathione + S-Sulfo-L-cysteine <-> L-Cysteine + Oxidized glutathione + H+ + Sulfite  (cytosol)